A KEGG organism pathway
Organism: Rhodococcus pseudokoreensis (Prokaryotes > Bacteria > Actinomycetota > Rhodococcus)
The steps and any description are KEGG's general ones. This genome's genes are matched to them by orthology.

[Reactions]
L-Tryptophan => L-Formylkynurenine. L-Tryptophan + Oxygen <=> L-Formylkynurenine (R00678, EC 1.13.11.11). Catalysed by tryptophan 2,3-dioxygenase: JWS13_36875.
3-Hydroxy-L-kynurenine => 3-Hydroxyanthranilate. 3-Hydroxy-L-kynurenine + H2O <=> 3-Hydroxyanthranilate + L-Alanine (R02668, EC 3.7.1.3). Catalysed by kynureninase: JWS13_36880.
2-Aminomuconate semialdehyde => 2-Aminomuconate. 2-Aminomuconate semialdehyde + NAD+ + H2O <=> 2-Aminomuconate + H+ + NADH (R03889, EC 1.2.1.32). Catalysed by aminomuconate-semialdehyde/2-hydroxymuconate-6-semialdehyde dehydrogenase: JWS13_12615, JWS13_19015.
3-Hydroxyanthranilate => Cinnavalininate. 2 3-Hydroxyanthranilate + 4 Oxygen <=> Cinnavalininate + 2 Superoxide + 2 Hydrogen peroxide + 2 H+ (R02670, EC 1.11.1.21, 1.11.1.6). Catalysed by catalase: JWS13_11495, JWS13_21610, JWS13_23985, JWS13_25455, JWS13_29680; catalase-peroxidase: katG (JWS13_15685).
Indole-3-acetaldehyde => Indole-3-acetate. Indole-3-acetaldehyde + NAD+ + H2O <=> Indole-3-acetate + NADH + H+ (R02678, EC 1.2.1.3). Catalysed by aldehyde dehydrogenase (NAD+): JWS13_05020, JWS13_14980, JWS13_15070, JWS13_16185, JWS13_18680, JWS13_19450, JWS13_19870, JWS13_28055, JWS13_28260, JWS13_28350, JWS13_28355, JWS13_28445, JWS13_28680, JWS13_28710, JWS13_28835, JWS13_30585, JWS13_31365, JWS13_32505, JWS13_32675, JWS13_35050, JWS13_37040, JWS13_42505.
(Indol-3-yl)acetamide => Indole-3-acetate. (Indol-3-yl)acetamide + H2O <=> Indole-3-acetate + Ammonia (R03096, EC 3.5.1.4). Catalysed by amidase: JWS13_01295, JWS13_11060, JWS13_17980, JWS13_21120, JWS13_22980, JWS13_23485, JWS13_26105, JWS13_28090, JWS13_40030.
3-Indoleacetonitrile => Indole-3-acetate. 3-Indoleacetonitrile + 2 H2O <=> Indole-3-acetate + Ammonia (R03093, EC 3.5.5.1). Catalysed by nitrilase: JWS13_19385.
3-Indoleacetonitrile => (Indol-3-yl)acetamide. (Indol-3-yl)acetamide <=> 3-Indoleacetonitrile + H2O (R04020, EC 4.2.1.84). Catalysed by nitrile hydratase subunit alpha: nthA (JWS13_28110); nitrile hydratase subunit beta: nthB (JWS13_28115).
L-Formylkynurenine => Formylanthranilate. L-Formylkynurenine + H2O <=> Formylanthranilate + L-Alanine (R03936, EC 3.7.1.3). Catalysed by kynureninase: JWS13_36880.
L-Kynurenine => Anthranilate. L-Kynurenine + H2O <=> Anthranilate + L-Alanine (R00987, EC 3.7.1.3). Catalysed by kynureninase: JWS13_36880.
3-Hydroxykynurenamine => 4,8-Dihydroxyquinoline. 3-Hydroxykynurenamine + Oxygen <=> 4,8-Dihydroxyquinoline + Ammonia + Hydrogen peroxide (R04907, EC 1.4.3.4). Catalysed by monoamine oxidase: JWS13_37050.
2-Oxoadipate => Glutaryl-CoA. 2-Oxoadipate + CoA + NAD+ <=> Glutaryl-CoA + CO2 + NADH + H+ (R01933, EC 1.2.1.-). Catalysed by dihydrolipoyl dehydrogenase: lpdA (JWS13_15655), lpdA (JWS13_18870), lpdA (JWS13_27000), lpdA (JWS13_27940), lpdA (JWS13_29285), lpdA (JWS13_34675); 2-oxoglutarate dehydrogenase E2 component (dihydrolipoamide succinyltransferase): JWS13_01325, JWS13_43190.
Glutaryl-CoA => Crotonoyl-CoA. Glutaryl-CoA + Electron-transferring flavoprotein <=> Crotonoyl-CoA + Reduced electron-transferring flavoprotein + CO2 (R02488, EC 1.3.8.6). Catalysed by glutaryl-CoA dehydrogenase: JWS13_00985, JWS13_26825, JWS13_33855.
Crotonoyl-CoA => (S)-3-Hydroxybutanoyl-CoA. (S)-3-Hydroxybutanoyl-CoA <=> Crotonoyl-CoA + H2O (R03026, EC 4.2.1.17). Catalysed by enoyl-CoA hydratase: JWS13_08915, JWS13_19900, JWS13_22585, JWS13_38290; 3-hydroxyacyl-CoA dehydrogenase / enoyl-CoA hydratase / 3-hydroxybutyryl-CoA epimerase: JWS13_22035.
(S)-3-Hydroxybutanoyl-CoA => Acetoacetyl-CoA. (S)-3-Hydroxybutanoyl-CoA + NAD+ <=> Acetoacetyl-CoA + NADH + H+ (R01975, EC 1.1.1.35). Catalysed by 3-hydroxyacyl-CoA dehydrogenase / enoyl-CoA hydratase / 3-hydroxybutyryl-CoA epimerase: JWS13_22035.
Acetoacetyl-CoA => Acetyl-CoA. 2 Acetyl-CoA <=> CoA + Acetoacetyl-CoA (R00238, EC 2.3.1.9). Catalysed by acetyl-CoA C-acetyltransferase: JWS13_04060, JWS13_05030, JWS13_05445, JWS13_11975, JWS13_12665, JWS13_13195, JWS13_15145, JWS13_15765, JWS13_16090, JWS13_18560, JWS13_18790, JWS13_22040, JWS13_23635, JWS13_26375, JWS13_26850, JWS13_27230, JWS13_28950, JWS13_28960, JWS13_31150, JWS13_31160, JWS13_31455, JWS13_32380, JWS13_35030, JWS13_36240, JWS13_37875, JWS13_38680, JWS13_39555, JWS13_45070.
5-Hydroxykynurenamine => 4,6-Dihydroxyquinoline. 5-Hydroxykynurenamine + H2O + Oxygen <=> 4,6-Dihydroxyquinoline + Ammonia + Hydrogen peroxide + H2O (R04908, EC 1.4.3.4). Catalysed by monoamine oxidase: JWS13_37050.
Serotonin => 5-Hydroxyindoleacetaldehyde. Serotonin + H2O + Oxygen <=> 5-Hydroxyindoleacetaldehyde + Ammonia + Hydrogen peroxide (R02908, EC 1.4.3.4). Catalysed by monoamine oxidase: JWS13_37050.
5-Hydroxyindoleacetaldehyde => 5-Hydroxyindoleacetate. 5-Hydroxyindoleacetaldehyde + NAD+ + H2O <=> 5-Hydroxyindoleacetate + H+ + NADH (R04903, EC 1.2.1.3). Catalysed by aldehyde dehydrogenase (NAD+): JWS13_05020, JWS13_14980, JWS13_15070, JWS13_16185, JWS13_18680, JWS13_19450, JWS13_19870, JWS13_28055, JWS13_28260, JWS13_28350, JWS13_28355, JWS13_28445, JWS13_28680, JWS13_28710, JWS13_28835, JWS13_30585, JWS13_31365, JWS13_32505, JWS13_32675, JWS13_35050, JWS13_37040, JWS13_42505.
Tryptamine => Indole-3-acetaldehyde. Tryptamine + H2O + Oxygen <=> Indole-3-acetaldehyde + Ammonia + Hydrogen peroxide (R02173, EC 1.4.3.4). Catalysed by monoamine oxidase: JWS13_37050.

Name of this pathway: Tryptophan metabolism - Rhodococcus pseudokoreensis
KEGG pathway rpsk00380
Class: Metabolism > Amino acid metabolism
